EMBL GEMs Mesoflavibacter zeaxanthinifaciens S86: Glycine, serine, alanine, and threonine metabolism
Organism: Mesoflavibacter zeaxanthinifaciens S86
3 reactions and 2 genes.
The model file names no subsystems; reactions are grouped by the subsystem or pathway that their identifiers have in BiGG, VMH, KEGG or MetaCyc, so a group may be only a fragment of its pathway.

- L-2-Amino-3-oxobutanoate + Coenzyme A → Acetyl-CoA + Glycine in the cytosol. Glycine C acetyltransferase  irreversible (EC 2.3.1.37), encoded by WP_010519565.1.
- L-Allo-threonine → Acetaldehyde + Glycine in the cytosol. L-allo-Threonine Aldolase (EC 4.1.2.5), encoded by WP_010518506.1.
- L-Threonine → Acetaldehyde + Glycine in the cytosol. Threonine aldolase (EC 4.1.2.5), encoded by WP_010518506.1.